Lipid metabolism > phytosterol biosynthesis > plant sterol pathway > delta7-sterol C-5 desaturase
Cardamine hirsuta, MapMan bin assignment (PLAZA 5.0)

Identifier: 5.5.1.5
Parent bin: Lipid metabolism > phytosterol biosynthesis > plant sterol pathway

Genes assigned to this bin (4):
- CARHR076590
- CARHR076610
- CARHR076600
- CARHR215250
